Pathway: map04900 - Trichoplusia ni (cabbage looper)
KEGG pathway tnl04900
Organism: Trichoplusia ni (cabbage looper) (Eukaryotes > Animals > Insects > Lepidoptera)
Genes are placed on KEGG's reference pathway by orthology. The organism may not use every step.

## Genes
  Sptr (113497302): sepiapterin reductase [K00072; EC 1.1.1.153]
  Dhpr (113505357): dihydropteridine reductase [K00357; EC 1.5.1.34]
  ple (113493935): tyrosine 3-monooxygenase [K00501; EC 1.14.16.2]
  Pi3K92E (113504471): phosphatidylinositol 4,5-bisphosphate 3-kinase catalytic subunit delta isoform [K00922; EC 2.7.1.153]
  113492210: lipase 3-like [K01052; EC 3.1.1.13]
  113493850: lipase 3-like [K01052; EC 3.1.1.13]
  113493866: lipase 3-like [K01052; EC 3.1.1.13]
  113493979: lipase 1-like [K01052; EC 3.1.1.13]
  113496030: lipase 3-like [K01052; EC 3.1.1.13]
  113496037: lipase 1-like [K01052; EC 3.1.1.13]
  113496044: lipase 3-like [K01052; EC 3.1.1.13]
  113496052: lipase 1-like [K01052; EC 3.1.1.13]
  113498434: lipase 3-like [K01052; EC 3.1.1.13]
  113500131: gastric triacylglycerol lipase-like [K01052; EC 3.1.1.13]
  113500598: lipase 3-like [K01052; EC 3.1.1.13]
  113501852: lipase 3-like [K01052; EC 3.1.1.13]
  113501923: lipase 3-like [K01052; EC 3.1.1.13]
  113505844: lipase 3-like [K01052; EC 3.1.1.13]
  113503398: neuroendocrine convertase 1-like [K01359; EC 3.4.21.93]
  Pu (113505607): GTP cyclohydrolase 1 isoform X1 [K01495; EC 3.5.4.16]
  113493491: aromatic-L-amino-acid decarboxylase isoform X1 [K01593; EC 4.1.1.28, 4.1.1.105]
  113493502: alpha-methyldopa hypersensitive protein-like [K01593; EC 4.1.1.28, 4.1.1.105]
  113499268: 6-pyruvoyl tetrahydrobiopterin synthase-like [K01737; EC 4.2.3.12, 4.1.2.50]
  purple (113501683): 6-pyruvoyl tetrahydrobiopterin synthase-like [K01737; EC 4.2.3.12, 4.1.2.50]
  Pi3K21B (113497575): phosphatidylinositol 3-kinase regulatory subunit gamma [K02649]
  sgg (113496083): glycogen synthase kinase-3 beta-like isoform X1 [K03083; EC 2.7.11.26]
  113495560: heat shock protein 68-like [K03283]
  113496267: heat shock protein 68-like [K03283]
  113496692: heat shock protein 68-like [K03283]
  113502297: heat shock protein 70 A1-like [K03283]
  113502431: heat shock protein 70 A1-like [K03283]
  113503195: major heat shock 70 kDa protein Ab-like [K03283]
  Hsc70-4 (113506423): heat shock 70 kDa protein cognate 4 [K03283]
  113507166: heat shock protein 68-like [K03283]
  113508974: heat shock protein 68-like [K03283]
  Hsp83 (113496266): heat shock protein 83 [K04079]
  113503772: dopamine D2-like receptor [K04145]
  113506611: dopamine D2-like receptor [K04145]
  NGR-A33 (113496576): tachykinin-like peptides receptor 86C [K04224]
  113496654: tachykinin-like peptides receptor 86C [K04224]
  NGR-A24 (113500442): tachykinin-like peptides receptor 99D isoform X1 [K04224]
  NGR-A32 (113500612): tachykinin-like peptides receptor 86C [K04224]
  Lgr1 (113491988): lutropin-choriogonadotropic hormone receptor-like [K04249]
  113493791: gonadotropin-releasing hormone II receptor-like [K04280]
  Dsor1 (113503523): dual specificity mitogen-activated protein kinase kinase dSOR1 [K04368; EC 2.7.12.2]
  rl (113491757): mitogen-activated protein kinase ERK-A [K04371; EC 2.7.11.24]
  crc (113496582): activating transcription factor of chaperone [K04374]
  hop (113495033): tyrosine-protein kinase hopscotch [K04447; EC 2.7.10.2]
  Jra (113505301): transcription factor jun-D [K04448]
  Akt (113495656): RAC serine/threonine-protein kinase [K04456; EC 2.7.11.1]
  nej (113501652): CREB-binding protein [K04498; EC 2.3.1.48]
  Med (113499255): mothers against decapentaplegic homolog 4 isoform X1 [K04501]
  Galphao (113494761): guanine nucleotide-binding protein G(o) subunit alpha isoform X1 [K04534]
  Gbeta13F (113496053): guanine nucleotide-binding protein G(I)/G(S)/G(T) subunit beta-1 [K04536]
  Gbeta5 (113507402): guanine nucleotide-binding protein subunit beta-5 [K04539]
  Ggamma1 (113497981): guanine nucleotide-binding protein subunit gamma-1 [K04543]
  Ggamma30A (113492212): guanine nucleotide-binding protein subunit gamma-e [K04547]
  Dh44-R2 (113504695): diuretic hormone receptor [K04578]
  113494278: guanine nucleotide-binding protein G(s) subunit alpha [K04632]
  Galphaq (113500847): guanine nucleotide-binding protein G(q) subunit alpha isoform X1 [K04634]
  sax (113494449): activin receptor type-1 isoform X1 [K04675; EC 2.7.11.30]
  SOCS2-12 (113492092): suppressor of cytokine signaling 2-like isoform X1 [K04695]
  113497967: muscle calcium channel subunit alpha-1-like isoform X1 [K04851]
  113498006: muscle calcium channel subunit alpha-1-like [K04851]
  Ca-alpha1T (113491855): voltage-dependent T-type calcium channel subunit alpha-1G-like isoform X1 [K04854]
  slo (113500419): calcium-activated potassium channel slowpoke isoform X1 [K04936]
  113492598: short transient receptor potential channel 4-like [K04967]
  trp (113500048): transient receptor potential protein [K04967]
  113496051: insulin-like growth factor 1 receptor isoform X1 [K05087; EC 2.7.10.1]
  113508008: gamma-aminobutyric acid receptor alpha-like isoform X1 [K05175]
  RDL2 (113498566): gamma-aminobutyric acid receptor subunit beta-like [K05181]
  rdl1 (113499427): gamma-aminobutyric acid receptor subunit beta-like [K05181]
  Lcch3 (113507959): gamma-aminobutyric acid receptor subunit beta-like [K05181]
  Nmdar1 (113499389): glutamate [NMDA] receptor subunit 1 isoform X1 [K05208]
  Nmdar2 (113495765): glutamate receptor ionotropic, NMDA 2B [K05210]
  113502450: uncharacterized protein LOC113502450 isoform X1 [K05213]
  113491845: U8-agatoxin-Ao1a-like isoform X1 [K05231]
  113497883: insulin-related peptide 2-like [K05459]
  Plc21C (113497125): 1-phosphatidylinositol 4,5-bisphosphate phosphodiesterase classes I and II [K05858; EC 3.1.4.11]
  norpA (113503987): 1-phosphatidylinositol 4,5-bisphosphate phosphodiesterase isoform X1 [K05858; EC 3.1.4.11]
  CrebB (113508022): cyclic AMP response element-binding protein [K05870]
  113496483: LOW QUALITY PROTEIN: histone deacetylase Rpd3-like [K06067; EC 3.5.1.98]
  HDAC1 (113496752): histone deacetylase Rpd3-like [K06067; EC 3.5.1.98]
  Hsl (113495550): hormone-sensitive lipase [K07188; EC 3.1.1.79]
  SREBP (113508333): sterol regulatory element-binding protein 1 [K07197]
  TOR1 (113507623): serine/threonine-protein kinase Tor-like isoform X1 [K07203; EC 2.7.11.1]
  mTor (113507625): serine/threonine-protein kinase mTOR [K07203; EC 2.7.11.1]
  113491657: tubulin beta chain-like [K07375]
  113492970: tubulin beta chain-like [K07375]
  113492971: tubulin beta-4B chain-like [K07375]
  Tub4 (113492972): tubulin beta chain [K07375]
  Tub1 (113494443): tubulin beta-1 chain-like [K07375]
  113494444: tubulin beta-1 chain [K07375]
  113494447: tubulin beta chain-like [K07375]
  113494450: tubulin beta chain-like [K07375]
  113507665: tubulin beta chain [K07375]
  113508948: tubulin beta chain-like [K07375]
  113501500: Ca(2+)/calmodulin-responsive adenylate cyclase-like [K08041; EC 4.6.1.1]
  113497935: adenylate cyclase type 2-like isoform X1 [K08042; EC 4.6.1.1]
  Ac3 (113501246): adenylate cyclase type 3 [K08043; EC 4.6.1.1]
  113492944: adenylate cyclase type 8-like isoform X1 [K08048; EC 4.6.1.1]
  113492945: adenylate cyclase type 7-like [K08048; EC 4.6.1.1]
  Ac13E (113507970): adenylate cyclase type 9 [K08049; EC 4.6.1.1]
  kar (113497895): monocarboxylate transporter 10-like [K08187]
  113497896: monocarboxylate transporter 10-like [K08187]
  Hr38 (113493496): probable nuclear hormone receptor HR38 [K08558]
  113503416: uncharacterized protein LOC113503416 isoform X1 [K09048]
  Gata-beta (113493018): transcription factor BCFI-like isoform X1 [K09183]
  113504807: homeobox protein Nkx-2.1-like [K09342]
  113504860: homeobox protein Nkx-2.1-like [K09342]
  Lim3 (113493510): LIM/homeobox protein Lhx3 [K09374]
  113500879: forkhead box protein L2-like isoform X1 [K09405]
  cycD (113508375): G1/S-specific cyclin-D2-like [K10151]
  Stat92E (113509063): signal transducer and activator of transcription 5B isoform X1 [K11224]
  tai (113504928): uncharacterized protein LOC113504928 [K11255]
  113507700: nuclear receptor coactivator 2-like [K11255]
  113494539: estradiol 17-beta-dehydrogenase 8 [K13370; EC 1.1.1.62, 1.1.1.239]
  Duox (113498966): dual oxidase [K13411; EC 1.6.3.1, 1.11.1.-]
  113493430: activin receptor type-2A-like [K13596; EC 2.7.11.30]
  SCRB4 (113497454): protein peste-like isoform X1 [K13885]
  113498705: lysosome membrane protein 2-like [K13885]
  MED1 (113498586): mediator of RNA polymerase II transcription subunit 1 isoform X1 [K15144]
  MED14 (113492725): mediator of RNA polymerase II transcription subunit 14 isoform X1 [K15156]
  chico (113497656): insulin receptor substrate 2-B isoform X1 [K16172]
  grn (113502254): GATA-binding factor C-like isoform X1 [K17894]
  Actbeta (113503764): inhibin beta chain [K22687]
  Smox (113500333): mothers against decapentaplegic homolog 3 [K23605]
